Proline degradation in Frankia alni ACN14a

Genome GCF_000058485.1 (Actinomycetota); 2 of 2 orthologous groups present.

- AdhE, Succinate-semialdehyde dehydrogenase (COG1012; EC 1.2.1.16): FRAAL_RS00920 (WP_011601459.1, 519 aa), FRAAL_RS01390 (WP_011601571.1, 494 aa), FRAAL_RS06055 (WP_011602584.1, 485 aa), FRAAL_RS06170 (WP_011602612.1, 496 aa), FRAAL_RS07200 (WP_011602853.1, 531 aa), FRAAL_RS07535 (WP_041938984.1, 523 aa), FRAAL_RS10330 (WP_011603521.1, 467 aa), FRAAL_RS11470 (WP_041939169.1, 492 aa), FRAAL_RS12640 (WP_011604042.1, 483 aa), FRAAL_RS13635 (WP_041939287.1, 486 aa), FRAAL_RS13885 (WP_011604329.1, 464 aa), FRAAL_RS14730 (WP_041940555.1, 481 aa), FRAAL_RS14890 (WP_011604557.1, 487 aa), FRAAL_RS15525 (WP_011604693.1, 499 aa), FRAAL_RS18010 (WP_041939452.1, 489 aa), FRAAL_RS18340 (WP_011605323.1, 489 aa), FRAAL_RS18705 (WP_308204153.1, 565 aa), FRAAL_RS18990 (WP_041939485.1, 610 aa), FRAAL_RS19300 (WP_011605536.1, 553 aa), FRAAL_RS20745 (WP_063822653.1, 470 aa), FRAAL_RS22990 (WP_041939668.1, 482 aa), FRAAL_RS26230 (WP_011607074.1, 476 aa), FRAAL_RS26535 (WP_011607134.1, 480 aa), FRAAL_RS27755 (WP_173402711.1, 474 aa), FRAAL_RS27800 (WP_011607418.1, 469 aa)
- PutA, Proline dehydrogenase (COG0506; EC 1.5.5.2): FRAAL_RS18995 (WP_231861104.1, 324 aa)
